Methylglyoxal degradation in Xanthomonas graminis pv. arrhenatheri LMG 727

Class: Secondary metabolite metabolism. Proteins placed by automatic annotation (unreviewed entries).

Sub-pathway: (R)-lactate from methylglyoxal
Step 2 of 2: hydroxyacylglutathione hydrolase (EC 3.1.2.6). Genes: gloB (XTALMG727_1900, A0A0K2ZUK7)
  an S-(2-hydroxyacyl)glutathione + H2O = a 2-hydroxy carboxylate + glutathione + H(+) [RHEA:21864]
